Receptor: NTSR1
Organism: Canis lupus familiaris

Ligands in cell-cell communication lists:
1. NTS (Neurotensin/neuromedin N): listed by ConnectomeDB2025; inferred from the human pair; PMID 10930533, 11559354, 11801734, 11811984, 1331689, 16087676, 1694443